Ectoine biosynthesis in Vreelandella arcis

Class: Amine and polyamine biosynthesis. Proteins placed by automatic annotation (unreviewed entries).

Sub-pathway: L-ectoine from L-aspartate 4-semialdehyde
Step 1 of 3: diaminobutyrate--2-oxoglutarate transaminase (EC 2.6.1.76). Genes: SAMN04487951_102254 (A0A1G9YPP4)
  L-2,4-diaminobutanoate + 2-oxoglutarate = L-aspartate 4-semialdehyde + L-glutamate [RHEA:11160]
Step 2 of 3: diaminobutyrate acetyltransferase (EC 2.3.1.178). Genes: ectA (SAMN04487951_102253, A0A1G9YN07)
  L-2,4-diaminobutanoate + acetyl-CoA = (2S)-4-acetamido-2-aminobutanoate + CoA + H(+) [RHEA:16901]
Step 3 of 3: ectoine synthase (EC 4.2.1.108). Genes: ectC (SAMN04487951_102255, A0A1G9YND0)
  (2S)-4-acetamido-2-aminobutanoate = L-ectoine + H2O [RHEA:17281]
